L-leucine degradation in Agrocybe pediades

Class: Amino-acid degradation. Proteins placed by automatic annotation (unreviewed entries).

Sub-pathway: (S)-3-hydroxy-3-methylglutaryl-CoA from 3-isovaleryl-CoA
Step 2 of 3: methylcrotonoyl-CoA carboxylase (EC 6.4.1.4). Genes: D9613_005288 (A0A8H4VU27)
  3-methylbut-2-enoyl-CoA + hydrogencarbonate + ATP = 3-methyl-(2E)-glutaconyl-CoA + ADP + phosphate + H(+) [RHEA:13589]
